Carbohydrate metabolism > nucleotide sugar biosynthesis > GDP-D-mannose biosynthesis > GDP-D-mannose pyrophosphorylase activator (KONJAC)
Solanum tuberosum, MapMan bin assignment (PLAZA 5.0)

Identifier: 3.13.1.2
Parent bin: Carbohydrate metabolism > nucleotide sugar biosynthesis > GDP-D-mannose biosynthesis

Genes assigned to this bin (1):
- LOC102580946 (mannose-1-phosphate guanyltransferase alpha)
